Dopamine biosynthesis in Oryzias javanicus

Class: Catecholamine biosynthesis. Proteins placed by automatic annotation (unreviewed entries).

Sub-pathway: dopamine from L-tyrosine
Step 1 of 2: tyrosine 3-monooxygenase (EC 1.14.16.2). Genes: OJAV_G00059490 (A0A437DBC9)
  (6R)-L-erythro-5,6,7,8-tetrahydrobiopterin + L-tyrosine + O2 = (4aS,6R)-4a-hydroxy-L-erythro-5,6,7,8-tetrahydrobiopterin + L-dopa [RHEA:18201]
